L-threonine degradation via propanoate pathway in Anaerococcus prevotii ACS-065-V-Col13

Class: Amino-acid degradation. Proteins placed by automatic annotation (unreviewed entries).

Sub-pathway: propanoate from L-threonine
Step 1 of 4: threonine ammonia-lyase (EC 4.3.1.19). Genes: ilvA (HMPREF9290_1457, F0GUN5)
  L-threonine = 2-oxobutanoate + NH4(+) [RHEA:22108]
